External stimuli response > pathogen > pattern-triggered immunity (PTI) network > bacterial elicitor response > FLS2-BAK1 flagellin receptor complex
Solanum tuberosum, MapMan bin assignment (PLAZA 5.0)

Identifier: 26.9.1.1.1
Parent bin: External stimuli response > pathogen > pattern-triggered immunity (PTI) network > bacterial elicitor response
Child terms with annotated genes: External stimuli response > pathogen > pattern-triggered immunity (PTI) network > bacterial elicitor response > FLS2-BAK1 flagellin receptor complex > flagellin receptor protein kinase component (FLS2) (1); External stimuli response > pathogen > pattern-triggered immunity (PTI) network > bacterial elicitor response > FLS2-BAK1 flagellin receptor complex > co-receptor kinase component (BAK1) (3); External stimuli response > pathogen > pattern-triggered immunity (PTI) network > bacterial elicitor response > FLS2-BAK1 flagellin receptor complex > dynamically associated protein kinase (BIK1) (4)

External stimuli response > pathogen > pattern-triggered immunity (PTI) network > bacterial elicitor response > FLS2-BAK1 flagellin receptor complex > flagellin receptor protein kinase component (FLS2) (1):
- LOC102593118 (LRR receptor-like serine/threonine-protein kinase FLS2)

External stimuli response > pathogen > pattern-triggered immunity (PTI) network > bacterial elicitor response > FLS2-BAK1 flagellin receptor complex > co-receptor kinase component (BAK1) (3):
- PGSC0003DMG400012594
- PGSC0003DMG400017690
- PGSC0003DMG400027536

External stimuli response > pathogen > pattern-triggered immunity (PTI) network > bacterial elicitor response > FLS2-BAK1 flagellin receptor complex > dynamically associated protein kinase (BIK1) (4):
- LOC102586923 (protein kinase APK1A, chloroplastic)
- LOC102602779 (protein kinase APK1B, chloroplastic-like)
- LOC102594269 (probable serine/threonine-protein kinase NAK)
- PGSC0003DMG400004409
